Organism: Beta vulgaris subsp. vulgaris
Source: MapMan bin assignment (MapMan store resource 534)

Genes assigned to this bin (1):
- bv5_114350_cnci

MapMan bin: Photosynthesis > calvin cycle > phosphopentose epimerase
Identifier: 1.2.10
Parent bin: Photosynthesis > calvin cycle
